Organism: Hafnia paralvei. Proteins placed by automatic annotation (unreviewed entries).

Member: L-rhamnose mutarotase (EC 5.1.3.32). Genes: rhaM (CJD50_01090, A0A2A2MGK9)
  alpha-L-rhamnose = beta-L-rhamnose [RHEA:25584]

Pathway: L-rhamnose metabolism (carbohydrate metabolism) in Hafnia paralvei.
